Peptidoglycan recycling in Microbulbifer agarilyticus

Class: Cell wall biogenesis. Proteins placed by automatic annotation (unreviewed entries).

Member: anhydro-N-acetylmuramic acid kinase (EC 2.7.1.170). Genes: anmK (Mag101_15690, A0A1Q2M8C8)
  1,6-anhydro-N-acetyl-beta-muramate + ATP + H2O = N-acetyl-D-muramate 6-phosphate + ADP + H(+) [RHEA:24952]
Member: N-acetylmuramic acid 6-phosphate etherase (EC 4.2.1.126). Genes: murQ (Mag101_06225, A0A1Q2M3G3), murQ (Mag101_10230, A0A1Q2M5G3)
  N-acetyl-D-muramate 6-phosphate + H2O = N-acetyl-D-glucosamine 6-phosphate + (R)-lactate [RHEA:26410]
Member: UDP-N-acetylmuramate L-alanyl-gamma-D-glutamyl-meso-2,6-diaminoheptanedioate ligase (EC 6.3.2.45). Genes: mpl (Mag101_13535, A0A1Q2M7L7)
  UDP-N-acetyl-alpha-D-muramate + L-alanyl-gamma-D-glutamyl-meso-2,6-diaminopimelate + ATP = UDP-N-acetyl-alpha-D-muramoyl-L-alanyl-gamma-D-glutamyl-meso-2,6-diaminopimelate + ADP + phosphate + H(+) [RHEA:29563]
Other members. Genes: nagZ (Mag101_07730, A0A1Q2M5P2)
